# Manes.13G001800 targets (part 4 of 5)

Organism: Manihot esculenta
Source: PlantRegMap
Method: promoter scan with the factor's binding motif, no further support

Genes with the motif in their promoter, continued:
Manes.11G044200 Manes.11G045200 Manes.11G045800 Manes.11G046400 Manes.11G046500 Manes.11G046800 Manes.11G046900 Manes.11G047400 Manes.11G047500 Manes.11G048100 Manes.11G048400 Manes.11G048500 Manes.11G048800 Manes.11G049200 Manes.11G049300 Manes.11G050500 Manes.11G050600 Manes.11G050800 Manes.11G050900 Manes.11G051200 Manes.11G051400 Manes.11G051500 Manes.11G052000 Manes.11G052100 Manes.11G052300
Manes.11G052600 Manes.11G052700 Manes.11G053300 Manes.11G053400 Manes.11G053600 Manes.11G054300 Manes.11G054500 Manes.11G054600 Manes.11G054700 Manes.11G054800 Manes.11G055400 Manes.11G055500 Manes.11G055900 Manes.11G056000 Manes.11G056200 Manes.11G056700 Manes.11G057400 Manes.11G057700 Manes.11G057800 Manes.11G058000 Manes.11G058100 Manes.11G059000 Manes.11G059100 Manes.11G059200 Manes.11G059900
Manes.11G060100 Manes.11G060600 Manes.11G060900 Manes.11G061500 Manes.11G061700 Manes.11G062100 Manes.11G062400 Manes.11G062700 Manes.11G063500 Manes.11G063600 Manes.11G063800 Manes.11G064400 Manes.11G065000 Manes.11G065400 Manes.11G066300 Manes.11G066400 Manes.11G066500 Manes.11G066600 Manes.11G067000 Manes.11G067200 Manes.11G067600 Manes.11G068500 Manes.11G068700 Manes.11G068800 Manes.11G070600
Manes.11G070700 Manes.11G071000 Manes.11G071100 Manes.11G071200 Manes.11G071400 Manes.11G071600 Manes.11G072200 Manes.11G072900 Manes.11G073000 Manes.11G073100 Manes.11G073300 Manes.11G073800 Manes.11G074200 Manes.11G074500 Manes.11G074600 Manes.11G074800 Manes.11G074900 Manes.11G075600 Manes.11G075700 Manes.11G076000 Manes.11G076100 Manes.11G076200 Manes.11G076500 Manes.11G076600 Manes.11G076900
Manes.11G077200 Manes.11G077300 Manes.11G077700 Manes.11G077900 Manes.11G078100 Manes.11G078200 Manes.11G078400 Manes.11G079100 Manes.11G079500 Manes.11G079600 Manes.11G079800 Manes.11G080000 Manes.11G080100 Manes.11G080500 Manes.11G080600 Manes.11G080900 Manes.11G081000 Manes.11G081400 Manes.11G081500 Manes.11G082000 Manes.11G082100 Manes.11G082600 Manes.11G082800 Manes.11G083200 Manes.11G083500
Manes.11G083600 Manes.11G084600 Manes.11G085000 Manes.11G085600 Manes.11G085700 Manes.11G085800 Manes.11G086100 Manes.11G087200 Manes.11G087400 Manes.11G088000 Manes.11G088600 Manes.11G088800 Manes.11G089400 Manes.11G089500 Manes.11G089600 Manes.11G090000 Manes.11G090200 Manes.11G090900 Manes.11G091100 Manes.11G091300 Manes.11G091600 Manes.11G091800 Manes.11G091900 Manes.11G092800 Manes.11G093000
Manes.11G093400 Manes.11G093900 Manes.11G094100 Manes.11G094400 Manes.11G094600 Manes.11G094700 Manes.11G094800 Manes.11G095000 Manes.11G095500 Manes.11G095900 Manes.11G096100 Manes.11G096200 Manes.11G096400 Manes.11G096500 Manes.11G096800 Manes.11G098000 Manes.11G098700 Manes.11G099500 Manes.11G099600 Manes.11G100100 Manes.11G101300 Manes.11G101900 Manes.11G102100 Manes.11G102200 Manes.11G102400
Manes.11G102700 Manes.11G103300 Manes.11G103700 Manes.11G103900 Manes.11G104300 Manes.11G104400 Manes.11G104600 Manes.11G104700 Manes.11G105000 Manes.11G105300 Manes.11G105400 Manes.11G106100 Manes.11G106500 Manes.11G106700 Manes.11G107800 Manes.11G108500 Manes.11G109500 Manes.11G109900 Manes.11G110100 Manes.11G110500 Manes.11G111400 Manes.11G111800 Manes.11G112300 Manes.11G112600 Manes.11G112700
Manes.11G112800 Manes.11G112900 Manes.11G113000 Manes.11G113100 Manes.11G113200 Manes.11G113700 Manes.11G113800 Manes.11G114000 Manes.11G114100 Manes.11G114400 Manes.11G114900 Manes.11G115200 Manes.11G115400 Manes.11G115800 Manes.11G115900 Manes.11G116200 Manes.11G116400 Manes.11G116500 Manes.11G116800 Manes.11G117000 Manes.11G117400 Manes.11G117700 Manes.11G117800 Manes.11G118200 Manes.11G118400
Manes.11G118500 Manes.11G118600 Manes.11G118700 Manes.11G118800 Manes.11G119400 Manes.11G121000 Manes.11G121200 Manes.11G121500 Manes.11G121800 Manes.11G122500 Manes.11G122600 Manes.11G123200 Manes.11G123300 Manes.11G123500 Manes.11G124800 Manes.11G125700 Manes.11G126100 Manes.11G126700 Manes.11G127100 Manes.11G127300 Manes.11G127800 Manes.11G127900 Manes.11G128500 Manes.11G128900 Manes.11G129100
Manes.11G129300 Manes.11G129400 Manes.11G129600 Manes.11G129900 Manes.11G130600 Manes.11G131100 Manes.11G131200 Manes.11G131500 Manes.11G131600 Manes.11G131800 Manes.11G131900 Manes.11G132900 Manes.11G133200 Manes.11G133300 Manes.11G134300 Manes.11G134500 Manes.11G135000 Manes.11G135300 Manes.11G135600 Manes.11G135900 Manes.11G136600 Manes.11G137000 Manes.11G137500 Manes.11G138300 Manes.11G138500
Manes.11G138800 Manes.11G139000 Manes.11G139100 Manes.11G139200 Manes.11G139600 Manes.11G140000 Manes.11G140100 Manes.11G140500 Manes.11G140800 Manes.11G141100 Manes.11G141200 Manes.11G141900 Manes.11G142000 Manes.11G142100 Manes.11G142200 Manes.11G142700 Manes.11G143000 Manes.11G143100 Manes.11G143400 Manes.11G143500 Manes.11G143600 Manes.11G143800 Manes.11G144500 Manes.11G144800 Manes.11G144900
Manes.11G145100 Manes.11G145300 Manes.11G145700 Manes.11G146500 Manes.11G146700 Manes.11G146800 Manes.11G146900 Manes.11G147200 Manes.11G147300 Manes.11G147400 Manes.11G147800 Manes.11G148000 Manes.11G148100 Manes.11G148200 Manes.11G148400 Manes.11G148600 Manes.11G150700 Manes.11G151100 Manes.11G151300 Manes.11G151800 Manes.11G152100 Manes.11G152200 Manes.11G152600 Manes.11G152900 Manes.11G153500
Manes.11G153800 Manes.11G154100 Manes.11G154600 Manes.11G154700 Manes.11G154800 Manes.11G155200 Manes.11G155400 Manes.11G155800 Manes.11G156000 Manes.11G156100 Manes.11G156300 Manes.11G156400 Manes.11G156600 Manes.11G156700 Manes.11G157000 Manes.11G157400 Manes.11G158100 Manes.11G158200 Manes.11G158400 Manes.11G158500 Manes.11G158600 Manes.11G158700 Manes.11G158800 Manes.11G159000 Manes.11G159700
Manes.11G159900 Manes.11G160200 Manes.11G160700 Manes.11G161000 Manes.11G161100 Manes.11G161400 Manes.11G162000 Manes.11G162200 Manes.11G162300 Manes.11G162400 Manes.11G162500 Manes.11G162700 Manes.11G163500 Manes.11G163700 Manes.11G164500 Manes.11G164700 Manes.11G164800 Manes.11G165000 Manes.11G165100 Manes.12G000200 Manes.12G000300 Manes.12G000600 Manes.12G000800 Manes.12G001500 Manes.12G002100
Manes.12G002300 Manes.12G002700 Manes.12G003100 Manes.12G003300 Manes.12G003900 Manes.12G004100 Manes.12G004200 Manes.12G004300 Manes.12G004400 Manes.12G004900 Manes.12G005300 Manes.12G005600 Manes.12G005700 Manes.12G005800 Manes.12G006100 Manes.12G006600 Manes.12G006700 Manes.12G006900 Manes.12G007400 Manes.12G008600 Manes.12G009100 Manes.12G009200 Manes.12G009400 Manes.12G009500 Manes.12G009700
Manes.12G009900 Manes.12G010200 Manes.12G010700 Manes.12G011100 Manes.12G011300 Manes.12G011400 Manes.12G011700 Manes.12G012300 Manes.12G012400 Manes.12G013000 Manes.12G013600 Manes.12G013800 Manes.12G014300 Manes.12G014500 Manes.12G014600 Manes.12G014700 Manes.12G015000 Manes.12G015300 Manes.12G016700 Manes.12G017600 Manes.12G017900 Manes.12G018000 Manes.12G018800 Manes.12G019000 Manes.12G019100
Manes.12G019400 Manes.12G019500 Manes.12G019700 Manes.12G020000 Manes.12G020100 Manes.12G020300 Manes.12G020900 Manes.12G021700 Manes.12G022200 Manes.12G022300 Manes.12G022400 Manes.12G023100 Manes.12G023400 Manes.12G024800 Manes.12G025800 Manes.12G026100 Manes.12G026500 Manes.12G026700 Manes.12G027100 Manes.12G027700 Manes.12G027800 Manes.12G027900 Manes.12G028000 Manes.12G028400 Manes.12G028700
Manes.12G029300 Manes.12G029600 Manes.12G030200 Manes.12G030300 Manes.12G030600 Manes.12G031100 Manes.12G031600 Manes.12G031800 Manes.12G032200 Manes.12G032500 Manes.12G032800 Manes.12G033500 Manes.12G033800 Manes.12G033900 Manes.12G034100 Manes.12G034800 Manes.12G035000 Manes.12G035800 Manes.12G036000 Manes.12G036600 Manes.12G037400 Manes.12G037800 Manes.12G038000 Manes.12G038200 Manes.12G038500
Manes.12G038900 Manes.12G039300 Manes.12G039700 Manes.12G040000 Manes.12G040200 Manes.12G040300 Manes.12G040400 Manes.12G040500 Manes.12G041300 Manes.12G042400 Manes.12G042500 Manes.12G043000 Manes.12G043100 Manes.12G043200 Manes.12G043300 Manes.12G043400 Manes.12G043600 Manes.12G043900 Manes.12G044100 Manes.12G044300 Manes.12G044600 Manes.12G044700 Manes.12G045100 Manes.12G045300 Manes.12G046200
Manes.12G046300 Manes.12G046400 Manes.12G047000 Manes.12G047200 Manes.12G047700 Manes.12G047800 Manes.12G048200 Manes.12G048400 Manes.12G048500 Manes.12G048700 Manes.12G049000 Manes.12G049400 Manes.12G050700 Manes.12G051200 Manes.12G051300 Manes.12G052200 Manes.12G052700 Manes.12G052900 Manes.12G056000 Manes.12G056300 Manes.12G056500 Manes.12G056600 Manes.12G057300 Manes.12G057700 Manes.12G057800
Manes.12G058100 Manes.12G058400 Manes.12G059000 Manes.12G059700 Manes.12G060600 Manes.12G061300 Manes.12G062000 Manes.12G062500 Manes.12G062900 Manes.12G063100 Manes.12G063500 Manes.12G063600 Manes.12G063900 Manes.12G064000 Manes.12G064400 Manes.12G064700 Manes.12G064800 Manes.12G064900 Manes.12G065400 Manes.12G065500 Manes.12G065600 Manes.12G065800 Manes.12G066300 Manes.12G066400 Manes.12G067000
Manes.12G067400 Manes.12G067600 Manes.12G068100 Manes.12G068300 Manes.12G068500 Manes.12G068900 Manes.12G069000 Manes.12G069300 Manes.12G069600 Manes.12G069700 Manes.12G069800 Manes.12G070000 Manes.12G070400 Manes.12G071000 Manes.12G071300 Manes.12G071900 Manes.12G072500 Manes.12G072900 Manes.12G073500 Manes.12G073600 Manes.12G074300 Manes.12G074500 Manes.12G074600 Manes.12G074700 Manes.12G075400
Manes.12G076000 Manes.12G076600 Manes.12G077200 Manes.12G077300 Manes.12G077600 Manes.12G077900 Manes.12G078300 Manes.12G078400 Manes.12G078900 Manes.12G079000 Manes.12G079600 Manes.12G079800 Manes.12G080600 Manes.12G080700 Manes.12G080800 Manes.12G080900 Manes.12G081000 Manes.12G081200 Manes.12G081300 Manes.12G081400 Manes.12G081500 Manes.12G081700 Manes.12G082700 Manes.12G083100 Manes.12G083600
Manes.12G084100 Manes.12G084200 Manes.12G084700 Manes.12G084800 Manes.12G084900 Manes.12G085000 Manes.12G085200 Manes.12G085300 Manes.12G085800 Manes.12G085900 Manes.12G086500 Manes.12G086600 Manes.12G087100 Manes.12G087500 Manes.12G087600 Manes.12G088000 Manes.12G088100 Manes.12G088400 Manes.12G089000 Manes.12G089200 Manes.12G089400 Manes.12G089700 Manes.12G090000 Manes.12G090500 Manes.12G090600
Manes.12G091100 Manes.12G091800 Manes.12G092000 Manes.12G092800 Manes.12G092900 Manes.12G093000 Manes.12G093400 Manes.12G093500 Manes.12G095000 Manes.12G095100 Manes.12G095500 Manes.12G095800 Manes.12G096100 Manes.12G096400 Manes.12G096900 Manes.12G097000 Manes.12G098200 Manes.12G099100 Manes.12G099300 Manes.12G099600 Manes.12G099700 Manes.12G100100 Manes.12G100200 Manes.12G100500 Manes.12G100900
Manes.12G101000 Manes.12G101100 Manes.12G101200 Manes.12G102100 Manes.12G102500 Manes.12G102600 Manes.12G103000 Manes.12G103300 Manes.12G103400 Manes.12G103600 Manes.12G103800 Manes.12G104000 Manes.12G104500 Manes.12G106600 Manes.12G107400 Manes.12G107500 Manes.12G107600 Manes.12G107800 Manes.12G107900 Manes.12G108400 Manes.12G108800 Manes.12G108900 Manes.12G109200 Manes.12G109300 Manes.12G110000
Manes.12G110100 Manes.12G110600 Manes.12G111100 Manes.12G111400 Manes.12G111500 Manes.12G111700 Manes.12G111900 Manes.12G112000 Manes.12G112100 Manes.12G112400 Manes.12G112800 Manes.12G113400 Manes.12G113500 Manes.12G113600 Manes.12G113900 Manes.12G114300 Manes.12G114700 Manes.12G114800 Manes.12G115100 Manes.12G115400 Manes.12G116100 Manes.12G116300 Manes.12G116400 Manes.12G116700 Manes.12G116800
Manes.12G117100 Manes.12G117600 Manes.12G117900 Manes.12G118100 Manes.12G118400 Manes.12G118600 Manes.12G118900 Manes.12G119000 Manes.12G119100 Manes.12G119500 Manes.12G119600 Manes.12G119900 Manes.12G120500 Manes.12G120700 Manes.12G121300 Manes.12G122300 Manes.12G122500 Manes.12G122700 Manes.12G123400 Manes.12G123700 Manes.12G124000 Manes.12G124100 Manes.12G124300 Manes.12G124400 Manes.12G124500
Manes.12G125500 Manes.12G125700 Manes.12G125800 Manes.12G126000 Manes.12G126100 Manes.12G126300 Manes.12G126700 Manes.12G126900 Manes.12G127000 Manes.12G127200 Manes.12G127500 Manes.12G127600 Manes.12G128000 Manes.12G128700 Manes.12G128900 Manes.12G129500 Manes.12G130300 Manes.12G130400 Manes.12G130600 Manes.12G132800 Manes.12G133200 Manes.12G133400 Manes.12G133500 Manes.12G134100 Manes.12G134200
Manes.12G134400 Manes.12G134500 Manes.12G135100 Manes.12G135400 Manes.12G135700 Manes.12G135900 Manes.12G136300 Manes.12G137100 Manes.12G137200 Manes.12G137300 Manes.12G137500 Manes.12G137900 Manes.12G139100 Manes.12G140200 Manes.12G140400 Manes.12G140500 Manes.12G140700 Manes.12G140800 Manes.12G141100 Manes.12G141200 Manes.12G141300 Manes.12G141400 Manes.12G141600 Manes.12G141900 Manes.12G142100
Manes.12G142600 Manes.12G142800 Manes.12G143100 Manes.12G143600 Manes.12G144600 Manes.12G144800 Manes.12G145100 Manes.12G146300 Manes.12G146500 Manes.12G146600 Manes.12G146700 Manes.12G147000 Manes.12G147500 Manes.12G148400 Manes.12G148900 Manes.12G149200 Manes.12G149500 Manes.12G149900 Manes.12G150000 Manes.12G150300 Manes.12G151000 Manes.12G151500 Manes.12G151700 Manes.12G151900 Manes.12G152100
Manes.12G152300 Manes.12G152600 Manes.12G152700 Manes.12G152800 Manes.12G153100 Manes.12G153200 Manes.12G153800 Manes.12G154400 Manes.12G154600 Manes.12G154700 Manes.12G155300 Manes.12G155500 Manes.12G155600 Manes.12G155700 Manes.12G155800 Manes.12G156000 Manes.12G156100 Manes.12G156400 Manes.12G156500 Manes.12G156600 Manes.12G156700 Manes.12G157200 Manes.12G157500 Manes.12G157900 Manes.12G158100
Manes.12G158200 Manes.12G158800 Manes.12G158900 Manes.12G159300 Manes.13G000200 Manes.13G000600 Manes.13G001300 Manes.13G001500 Manes.13G001600 Manes.13G001800 Manes.13G002100 Manes.13G002500 Manes.13G002700 Manes.13G003300 Manes.13G003900 Manes.13G004400 Manes.13G004600 Manes.13G004700 Manes.13G005100 Manes.13G005400 Manes.13G005500 Manes.13G005600 Manes.13G005700 Manes.13G006000 Manes.13G006100
Manes.13G006600 Manes.13G006800 Manes.13G007100 Manes.13G007400 Manes.13G007500 Manes.13G007800 Manes.13G008200 Manes.13G008300 Manes.13G008500 Manes.13G008700 Manes.13G008800 Manes.13G008900 Manes.13G009800 Manes.13G010400 Manes.13G010800 Manes.13G010900 Manes.13G011000 Manes.13G011200 Manes.13G011700 Manes.13G011900 Manes.13G012200 Manes.13G013000 Manes.13G013300 Manes.13G014100 Manes.13G014400
Manes.13G014600 Manes.13G014700 Manes.13G014800 Manes.13G015100 Manes.13G015300 Manes.13G015400 Manes.13G015800 Manes.13G016300 Manes.13G016600 Manes.13G016700 Manes.13G016900 Manes.13G017300 Manes.13G017400 Manes.13G017900 Manes.13G018000 Manes.13G018300 Manes.13G018900 Manes.13G019100 Manes.13G019400 Manes.13G019500 Manes.13G019900 Manes.13G020000 Manes.13G020100 Manes.13G020200 Manes.13G020600
Manes.13G020800 Manes.13G021300 Manes.13G021700 Manes.13G022000 Manes.13G022200 Manes.13G023100 Manes.13G023500 Manes.13G023600 Manes.13G024300 Manes.13G024700 Manes.13G025300 Manes.13G025500 Manes.13G026200 Manes.13G026400 Manes.13G027100 Manes.13G027500 Manes.13G028000 Manes.13G028300 Manes.13G028600 Manes.13G029000 Manes.13G030200 Manes.13G030600 Manes.13G030800 Manes.13G030900 Manes.13G031000
Manes.13G031300 Manes.13G031400 Manes.13G032300 Manes.13G033300 Manes.13G033400 Manes.13G033500 Manes.13G033600 Manes.13G035100 Manes.13G035400 Manes.13G035500 Manes.13G035900 Manes.13G036000 Manes.13G037000 Manes.13G037700 Manes.13G038100 Manes.13G038500 Manes.13G039300 Manes.13G039400 Manes.13G039500 Manes.13G039600 Manes.13G039700 Manes.13G040300 Manes.13G040600 Manes.13G041100 Manes.13G041400
Manes.13G041500 Manes.13G041600 Manes.13G041700 Manes.13G041900 Manes.13G042000 Manes.13G042100 Manes.13G042400 Manes.13G042600 Manes.13G043700 Manes.13G044000 Manes.13G044100 Manes.13G044400 Manes.13G044700 Manes.13G044800 Manes.13G045300 Manes.13G045500 Manes.13G046500 Manes.13G047000 Manes.13G047200 Manes.13G047300 Manes.13G047600 Manes.13G047900 Manes.13G049000 Manes.13G049100 Manes.13G049700
Manes.13G049900 Manes.13G050300 Manes.13G050600 Manes.13G050700 Manes.13G050800 Manes.13G051000 Manes.13G051100 Manes.13G051300 Manes.13G051600 Manes.13G052200 Manes.13G052500 Manes.13G052700 Manes.13G052900 Manes.13G053300 Manes.13G053900 Manes.13G054200 Manes.13G054300 Manes.13G054900 Manes.13G055500 Manes.13G056900 Manes.13G057400 Manes.13G057700 Manes.13G058000 Manes.13G058100 Manes.13G058700
Manes.13G058800 Manes.13G058900 Manes.13G059100 Manes.13G059200 Manes.13G059300 Manes.13G059400 Manes.13G059500 Manes.13G059800 Manes.13G060100 Manes.13G060400 Manes.13G060900 Manes.13G061300 Manes.13G061900 Manes.13G062600 Manes.13G062800 Manes.13G063100 Manes.13G063300 Manes.13G063500 Manes.13G063800 Manes.13G063900 Manes.13G064200 Manes.13G064300 Manes.13G065500 Manes.13G065700 Manes.13G065800
Manes.13G066200 Manes.13G066300 Manes.13G066500 Manes.13G066600 Manes.13G066900 Manes.13G067900 Manes.13G068300 Manes.13G068900 Manes.13G069000 Manes.13G069800 Manes.13G069900 Manes.13G070100 Manes.13G070500 Manes.13G070700 Manes.13G070800 Manes.13G070900 Manes.13G071000 Manes.13G071200 Manes.13G071300 Manes.13G071400 Manes.13G071600 Manes.13G071800 Manes.13G072000 Manes.13G072100 Manes.13G072200
Manes.13G073300 Manes.13G073700 Manes.13G074000 Manes.13G074800 Manes.13G075100 Manes.13G075600 Manes.13G075800 Manes.13G076400 Manes.13G077000 Manes.13G077500 Manes.13G077700 Manes.13G078200 Manes.13G078300 Manes.13G079300 Manes.13G079500 Manes.13G080100 Manes.13G081600 Manes.13G082200 Manes.13G082500 Manes.13G082800 Manes.13G083000 Manes.13G083300 Manes.13G083500 Manes.13G084000 Manes.13G084900
Manes.13G085000 Manes.13G085200 Manes.13G085700 Manes.13G085800 Manes.13G085900 Manes.13G086400 Manes.13G086600 Manes.13G087000 Manes.13G088100 Manes.13G088400 Manes.13G088500 Manes.13G088700 Manes.13G090400 Manes.13G090700 Manes.13G090800 Manes.13G091100 Manes.13G091300 Manes.13G091400 Manes.13G091900 Manes.13G093100 Manes.13G093200 Manes.13G093300 Manes.13G093800 Manes.13G093900 Manes.13G094200
Manes.13G094400 Manes.13G094500 Manes.13G095000 Manes.13G095400 Manes.13G095700 Manes.13G095900 Manes.13G096300 Manes.13G096600 Manes.13G096700 Manes.13G096900 Manes.13G097000 Manes.13G097600 Manes.13G097800 Manes.13G097900 Manes.13G098600 Manes.13G098900 Manes.13G099000 Manes.13G099400 Manes.13G099500 Manes.13G099600 Manes.13G100200 Manes.13G100300 Manes.13G100600 Manes.13G100900 Manes.13G101200
Manes.13G101400 Manes.13G101600 Manes.13G101800 Manes.13G101900 Manes.13G102200 Manes.13G102500 Manes.13G102800 Manes.13G103200 Manes.13G103400 Manes.13G103900 Manes.13G104100 Manes.13G104200 Manes.13G104600 Manes.13G104700 Manes.13G105200 Manes.13G105300 Manes.13G105400 Manes.13G105500 Manes.13G105600 Manes.13G106100 Manes.13G107100 Manes.13G107400 Manes.13G107600 Manes.13G107800 Manes.13G108200
Manes.13G108600 Manes.13G108800 Manes.13G109000 Manes.13G109200 Manes.13G110100 Manes.13G110400 Manes.13G110500 Manes.13G110700 Manes.13G110900 Manes.13G111000 Manes.13G111400 Manes.13G111600 Manes.13G112400 Manes.13G112500 Manes.13G112600 Manes.13G112800 Manes.13G112900 Manes.13G113100 Manes.13G113200 Manes.13G113300 Manes.13G114000 Manes.13G114200 Manes.13G114400 Manes.13G114600 Manes.13G115000
Manes.13G115700 Manes.13G116900 Manes.13G117000 Manes.13G117100 Manes.13G117200 Manes.13G117600 Manes.13G117700 Manes.13G118000 Manes.13G118200 Manes.13G118300 Manes.13G119400 Manes.13G119600 Manes.13G119700 Manes.13G120000 Manes.13G120200 Manes.13G120400 Manes.13G120800 Manes.13G120900 Manes.13G122500 Manes.13G122700 Manes.13G123300 Manes.13G123500 Manes.13G123800 Manes.13G124100 Manes.13G124300
Manes.13G125100 Manes.13G125300 Manes.13G125500 Manes.13G126000 Manes.13G126100 Manes.13G126500 Manes.13G127000 Manes.13G127200 Manes.13G127500 Manes.13G127600 Manes.13G127900 Manes.13G128000 Manes.13G128100 Manes.13G128200 Manes.13G128300 Manes.13G128400 Manes.13G128800 Manes.13G129100 Manes.13G129700 Manes.13G130400 Manes.13G130900 Manes.13G131000 Manes.13G131500 Manes.13G132000 Manes.13G133000
Manes.13G133500 Manes.13G133700 Manes.13G133900 Manes.13G134000 Manes.13G134300 Manes.13G134500 Manes.13G134800 Manes.13G135200 Manes.13G135600 Manes.13G136200 Manes.13G136800 Manes.13G137400 Manes.13G137600 Manes.13G137700 Manes.13G138000 Manes.13G138700 Manes.13G139300 Manes.13G139500 Manes.13G139700 Manes.13G140100 Manes.13G141000 Manes.13G141400 Manes.13G141800 Manes.13G142100 Manes.13G142200
Manes.13G144400 Manes.13G144600 Manes.13G144900 Manes.13G145500 Manes.13G145700 Manes.13G147000 Manes.13G148100 Manes.13G148200 Manes.13G148300 Manes.13G149100 Manes.13G149500 Manes.13G149700 Manes.13G150000 Manes.13G150100 Manes.13G150200 Manes.13G152000 Manes.13G152400 Manes.13G152600 Manes.13G152700 Manes.13G153100 Manes.13G153500 Manes.13G153600 Manes.13G153900 Manes.13G154200 Manes.13G155200
Manes.13G155600 Manes.14G000100 Manes.14G000200 Manes.14G000300 Manes.14G000500 Manes.14G000600 Manes.14G000800 Manes.14G000900 Manes.14G001100 Manes.14G001200 Manes.14G001400 Manes.14G001500 Manes.14G001600 Manes.14G001900 Manes.14G002500 Manes.14G002800 Manes.14G003000 Manes.14G003600 Manes.14G003800 Manes.14G003900 Manes.14G004100 Manes.14G004200 Manes.14G004300 Manes.14G004500 Manes.14G004800
Manes.14G005300 Manes.14G005600 Manes.14G005700 Manes.14G006200 Manes.14G006300 Manes.14G006600 Manes.14G007000 Manes.14G007700 Manes.14G008000 Manes.14G008100 Manes.14G008400 Manes.14G008500 Manes.14G008600 Manes.14G008800 Manes.14G009400 Manes.14G009600 Manes.14G009700 Manes.14G010200 Manes.14G010500 Manes.14G011000 Manes.14G011300 Manes.14G011400 Manes.14G011500 Manes.14G011700 Manes.14G012100
Manes.14G012200 Manes.14G012400 Manes.14G012900 Manes.14G014200 Manes.14G014400 Manes.14G014700 Manes.14G015200 Manes.14G015600 Manes.14G015700 Manes.14G015800 Manes.14G015900 Manes.14G016000 Manes.14G016100 Manes.14G016300 Manes.14G016800 Manes.14G016900 Manes.14G017000 Manes.14G017100 Manes.14G017200 Manes.14G017400 Manes.14G017500 Manes.14G017900 Manes.14G018000 Manes.14G018100 Manes.14G018400
Manes.14G019000 Manes.14G019400 Manes.14G019500 Manes.14G020300 Manes.14G020400 Manes.14G020500 Manes.14G020600 Manes.14G020800 Manes.14G021000 Manes.14G021800 Manes.14G021900 Manes.14G022000 Manes.14G022500 Manes.14G023000 Manes.14G023300 Manes.14G023500 Manes.14G024200 Manes.14G024800 Manes.14G025200 Manes.14G025700 Manes.14G026700 Manes.14G027700 Manes.14G027800 Manes.14G028100 Manes.14G028200
Manes.14G029000 Manes.14G029200 Manes.14G029400 Manes.14G029700 Manes.14G029800 Manes.14G029900 Manes.14G030100 Manes.14G030400 Manes.14G030700 Manes.14G030900 Manes.14G031100 Manes.14G031400 Manes.14G031800 Manes.14G032300 Manes.14G032500 Manes.14G032800 Manes.14G033000 Manes.14G033400 Manes.14G033500 Manes.14G033900 Manes.14G034300 Manes.14G034600 Manes.14G035300 Manes.14G035400 Manes.14G035700
Manes.14G035800 Manes.14G036400 Manes.14G036500 Manes.14G036800 Manes.14G037200 Manes.14G037300 Manes.14G037400 Manes.14G037700 Manes.14G037800 Manes.14G038000 Manes.14G038300 Manes.14G038800 Manes.14G039000 Manes.14G039100 Manes.14G039200 Manes.14G039300 Manes.14G039400 Manes.14G039500 Manes.14G039700 Manes.14G039800 Manes.14G039900 Manes.14G040600 Manes.14G040700 Manes.14G041100 Manes.14G041800
Manes.14G042300 Manes.14G042400 Manes.14G042500 Manes.14G042600 Manes.14G042900 Manes.14G043600 Manes.14G044200 Manes.14G044700 Manes.14G045000 Manes.14G046000 Manes.14G046300 Manes.14G046500 Manes.14G046700 Manes.14G046900 Manes.14G047600 Manes.14G048700 Manes.14G049100 Manes.14G050200 Manes.14G050600 Manes.14G050700 Manes.14G050900 Manes.14G051800 Manes.14G053000 Manes.14G053300 Manes.14G053900
Manes.14G054000 Manes.14G054400 Manes.14G055900 Manes.14G056100 Manes.14G056200 Manes.14G056300 Manes.14G057000 Manes.14G057100 Manes.14G057400 Manes.14G057600 Manes.14G057800 Manes.14G058000 Manes.14G059200 Manes.14G059500 Manes.14G060700 Manes.14G061200 Manes.14G061500 Manes.14G061600 Manes.14G061800 Manes.14G061900 Manes.14G062500 Manes.14G062700 Manes.14G062900 Manes.14G063700 Manes.14G063900
Manes.14G064100 Manes.14G064200 Manes.14G064300 Manes.14G064400 Manes.14G064500 Manes.14G065000 Manes.14G065400 Manes.14G065700 Manes.14G065900 Manes.14G066100 Manes.14G066400 Manes.14G066700 Manes.14G066900 Manes.14G067000 Manes.14G067100 Manes.14G068100 Manes.14G068800 Manes.14G069000 Manes.14G069100 Manes.14G069300 Manes.14G069400 Manes.14G069500 Manes.14G069600 Manes.14G069800 Manes.14G069900
Manes.14G070100 Manes.14G070200 Manes.14G070300 Manes.14G070400 Manes.14G071300 Manes.14G071700 Manes.14G072100 Manes.14G072300 Manes.14G072400 Manes.14G072500 Manes.14G072600 Manes.14G072800 Manes.14G072900 Manes.14G073300 Manes.14G073500 Manes.14G073600 Manes.14G074700 Manes.14G075400 Manes.14G075500 Manes.14G075700 Manes.14G075900 Manes.14G076300 Manes.14G076400 Manes.14G076900 Manes.14G077000
Manes.14G077100 Manes.14G077900 Manes.14G078200 Manes.14G078900 Manes.14G079200 Manes.14G079400 Manes.14G079500 Manes.14G079600 Manes.14G079900 Manes.14G080100 Manes.14G080200 Manes.14G080400 Manes.14G081400 Manes.14G081500 Manes.14G081700 Manes.14G081900 Manes.14G082300 Manes.14G082800 Manes.14G082900 Manes.14G083500 Manes.14G084100 Manes.14G084200 Manes.14G084300 Manes.14G085000 Manes.14G085700
Manes.14G086400 Manes.14G087000 Manes.14G087200 Manes.14G087800 Manes.14G088200 Manes.14G088400 Manes.14G088800 Manes.14G088900 Manes.14G089000 Manes.14G089100 Manes.14G089500 Manes.14G089700 Manes.14G089900 Manes.14G090000 Manes.14G090100 Manes.14G090600 Manes.14G090900 Manes.14G091200 Manes.14G091500 Manes.14G092200 Manes.14G092700 Manes.14G092800 Manes.14G093000 Manes.14G093600 Manes.14G094400
Manes.14G094700 Manes.14G095200 Manes.14G095300 Manes.14G095500 Manes.14G095900 Manes.14G096400 Manes.14G096600 Manes.14G096700 Manes.14G096900 Manes.14G098100 Manes.14G098400 Manes.14G098800 Manes.14G099000 Manes.14G099600 Manes.14G099800 Manes.14G099900 Manes.14G100700 Manes.14G101100 Manes.14G101500 Manes.14G101700 Manes.14G102300 Manes.14G102700 Manes.14G103400 Manes.14G103500 Manes.14G103600
Manes.14G103700 Manes.14G104300 Manes.14G104500 Manes.14G104800 Manes.14G105000 Manes.14G105200 Manes.14G105500 Manes.14G105900 Manes.14G106000 Manes.14G106400 Manes.14G106600 Manes.14G106800 Manes.14G106900 Manes.14G107000 Manes.14G107200 Manes.14G107400 Manes.14G107700 Manes.14G107800 Manes.14G108300 Manes.14G109200 Manes.14G109400 Manes.14G109900 Manes.14G110100 Manes.14G110200 Manes.14G110400
Manes.14G111300 Manes.14G111400 Manes.14G111900 Manes.14G112200 Manes.14G112400 Manes.14G112800 Manes.14G112900 Manes.14G113100 Manes.14G113200 Manes.14G113300 Manes.14G113500 Manes.14G114600 Manes.14G114700 Manes.14G114900 Manes.14G115100 Manes.14G115200 Manes.14G115600 Manes.14G115900 Manes.14G116500 Manes.14G116700 Manes.14G116800 Manes.14G117000 Manes.14G117200 Manes.14G117300 Manes.14G117400
Manes.14G117500 Manes.14G117800 Manes.14G118800 Manes.14G119500 Manes.14G119600 Manes.14G119700 Manes.14G120200 Manes.14G120800 Manes.14G120900 Manes.14G121000 Manes.14G121400 Manes.14G121600 Manes.14G121900 Manes.14G122600 Manes.14G123100 Manes.14G123300 Manes.14G123500 Manes.14G123700 Manes.14G123800 Manes.14G123900 Manes.14G124000 Manes.14G124500 Manes.14G125300 Manes.14G125500 Manes.14G125700
Manes.14G125800 Manes.14G126400 Manes.14G126500 Manes.14G126800 Manes.14G127500 Manes.14G127700 Manes.14G127900 Manes.14G128000 Manes.14G128700 Manes.14G128900 Manes.14G129500 Manes.14G129600 Manes.14G129800 Manes.14G130100 Manes.14G130200 Manes.14G130500 Manes.14G131300 Manes.14G131500 Manes.14G131800 Manes.14G132300 Manes.14G132700 Manes.14G133000 Manes.14G133300 Manes.14G133600 Manes.14G133700
Manes.14G133800 Manes.14G134000 Manes.14G134100 Manes.14G134900 Manes.14G135400 Manes.14G135500 Manes.14G135600 Manes.14G135700 Manes.14G136100 Manes.14G136200 Manes.14G136300 Manes.14G136700 Manes.14G136800 Manes.14G137200 Manes.14G137800 Manes.14G138100 Manes.14G138300 Manes.14G138400 Manes.14G138500 Manes.14G138600 Manes.14G138700 Manes.14G138800 Manes.14G139000 Manes.14G139200 Manes.14G139400
Manes.14G140100 Manes.14G140400 Manes.14G140500 Manes.14G140900 Manes.14G141000 Manes.14G141500 Manes.14G141700 Manes.14G141900 Manes.14G142000 Manes.14G142100 Manes.14G142800 Manes.14G143300 Manes.14G143700 Manes.14G143800 Manes.14G143900 Manes.14G144000 Manes.14G144100 Manes.14G144500 Manes.14G145100 Manes.14G145500 Manes.14G146100 Manes.14G146400 Manes.14G146600 Manes.14G146700 Manes.14G148800
Manes.14G150200 Manes.14G151000 Manes.14G151400 Manes.14G151500 Manes.14G151700 Manes.14G152000 Manes.14G152600 Manes.14G152800 Manes.14G153300 Manes.14G153600 Manes.14G153900 Manes.14G154500 Manes.14G155000 Manes.14G155300 Manes.14G156200 Manes.14G156500 Manes.14G156600 Manes.14G157200 Manes.14G157400 Manes.14G158300 Manes.14G158400 Manes.14G158500 Manes.14G158600 Manes.14G159100 Manes.14G159300
Manes.14G159800 Manes.14G160400 Manes.14G160800 Manes.14G161500 Manes.14G161900 Manes.14G162600 Manes.14G162800 Manes.14G162900 Manes.14G163100 Manes.14G163200 Manes.14G163400 Manes.14G163700 Manes.14G164400 Manes.14G165200 Manes.14G165400 Manes.14G165500 Manes.14G166400 Manes.14G166600 Manes.14G167000 Manes.14G168100 Manes.14G168800 Manes.14G169100 Manes.14G169700 Manes.14G169900 Manes.14G170200
Manes.14G170500 Manes.14G170600 Manes.14G170800 Manes.14G170900 Manes.14G171300 Manes.14G171500 Manes.14G171600 Manes.14G171800 Manes.14G172000 Manes.14G172100 Manes.14G172600 Manes.14G172700 Manes.14G172800 Manes.14G173400 Manes.14G173900 Manes.14G174400 Manes.14G174500 Manes.15G000100 Manes.15G000200 Manes.15G000300 Manes.15G000800 Manes.15G001200 Manes.15G001300 Manes.15G001400 Manes.15G001500
Manes.15G001900 Manes.15G002300 Manes.15G002500 Manes.15G002700 Manes.15G002800 Manes.15G002900 Manes.15G003100 Manes.15G003500 Manes.15G003800 Manes.15G003900 Manes.15G004200 Manes.15G004500 Manes.15G004800 Manes.15G004900 Manes.15G005300 Manes.15G006100 Manes.15G006300 Manes.15G006400 Manes.15G007200 Manes.15G007400 Manes.15G007500 Manes.15G008000 Manes.15G008100 Manes.15G008200 Manes.15G008600
Manes.15G009000 Manes.15G009200 Manes.15G009400 Manes.15G009500 Manes.15G009800 Manes.15G009900 Manes.15G010100 Manes.15G010700 Manes.15G010800 Manes.15G011000 Manes.15G012000 Manes.15G012400 Manes.15G012500 Manes.15G012600 Manes.15G012700 Manes.15G012800 Manes.15G013300 Manes.15G013400 Manes.15G014100 Manes.15G014400 Manes.15G015000 Manes.15G015100 Manes.15G015500 Manes.15G015600 Manes.15G015700
Manes.15G016200 Manes.15G016500 Manes.15G017500 Manes.15G017600 Manes.15G017700 Manes.15G017900 Manes.15G018700 Manes.15G019100 Manes.15G019200 Manes.15G019400 Manes.15G019500 Manes.15G019800 Manes.15G019900 Manes.15G020500 Manes.15G020600 Manes.15G020800 Manes.15G021300 Manes.15G021600 Manes.15G021800 Manes.15G021900 Manes.15G022100 Manes.15G022200 Manes.15G023300 Manes.15G023400 Manes.15G023600
Manes.15G024400 Manes.15G024600 Manes.15G026400 Manes.15G026700 Manes.15G026900 Manes.15G027400 Manes.15G027500 Manes.15G027600 Manes.15G028300 Manes.15G028400 Manes.15G028500 Manes.15G028700 Manes.15G029000 Manes.15G029200 Manes.15G029600 Manes.15G029800 Manes.15G030200 Manes.15G030900 Manes.15G031000 Manes.15G031500 Manes.15G031700 Manes.15G031800 Manes.15G032400 Manes.15G032700 Manes.15G033100
